UDP-alpha-D-xylose biosynthesis in Hymenobacter coccineus

Class: Nucleotide-sugar biosynthesis. Proteins placed by automatic annotation (unreviewed entries).

Other members. Genes: BEN49_14980 (A0A1G1SSR5)
